Clusters of the STRING functional association network
Organism: Cavia porcellus
Each line gives the genes, then the name.

PTPRD, IL1RAPL2, SLITRK3, LRFN5, LRFN4, PTPRS, IL1RAPL1, SLITRK1, NTNG1, LRRC4C, VASN, AMIGO3, LRFN2, LRRC4B, LRRC4, NTNG2, LRFN1, PTPRA, PTPRE, AMIGO1 -> Receptor-type tyrosine-protein phosphatases, and Receptor tyrosine-protein phosphatase, alpha/epsilon-type
H0UZN0_CAVPO, AP5M1, AP5B1, AP5Z1, ZFYVE26, AP5S1 -> Phagosome maturation involved in apoptotic cell clearance, and AP-type membrane coat adaptor complex
GGA3, TBC1D8B, TBC1D16, RABEP2, RAB21, RAB5A, RUFY2, RUFY3, ANKFY1, RAB22A, TOM1, RABGAP1, CD2AP, SHTN1, Rab5c, RINL, FAM214B, RUFY1, IGF2R, ALS2, RAB32, EEA1, RABGAP1L, SGSM2, RAB17, SORL1, TOM1L1, GGA1, ALS2CL, Zfand5, RAB24, RAB5B, TOLLIP, ARL8B, GGA2, TOM1L2, RIN2, ENSCPOP00000026245, RAB4A, ENSCPOP00000026444, ANKRD27, Rab4b, ENSCPOP00000027386, ENOX1, GAPVD1, RAB31, RAB20, USP6NL, RABEP1, ZFAND6, RAB38, Rabgef1 -> Mixed, incl. VPS9 domain, and GAT domain
PTPRD, IL1RAPL2, SLITRK3, LRFN5, PTPRS, IL1RAPL1, SLITRK1, LRRC4B, PTPRA, PTPRE -> Receptor-type tyrosine-protein phosphatases, and Receptor tyrosine-protein phosphatase, alpha/epsilon-type
GGA3, TBC1D8B, TBC1D16, RABEP2, RAB21, RAB5A, RUFY2, RUFY3, ANKFY1, RAB22A, RABGAP1, CD2AP, SHTN1, Rab5c, RINL, RUFY1, IGF2R, ALS2, RAB32, EEA1, RABGAP1L, SGSM2, RAB17, SORL1, GGA1, ALS2CL, Zfand5, RAB24, RAB5B, ARL8B, GGA2, TOM1L2, RIN2, ENSCPOP00000026245, RAB4A, ENSCPOP00000026444, ANKRD27, Rab4b, ENSCPOP00000027386, GAPVD1, RAB31, RAB20, RABEP1, ZFAND6, RAB38, Rabgef1 -> Mixed, incl. VPS9 domain, and RAB geranylgeranylation
GGA3, TBC1D8B, RABEP2, RAB21, RAB5A, ANKFY1, RAB22A, RABGAP1, CD2AP, Rab5c, RINL, IGF2R, ALS2, EEA1, RABGAP1L, RAB17, SORL1, GGA1, ALS2CL, Zfand5, RAB24, RAB5B, ARL8B, GGA2, TOM1L2, RIN2, ENSCPOP00000026245, ENSCPOP00000026444, ENSCPOP00000027386, GAPVD1, RAB31, RAB20, RABEP1, ZFAND6, Rabgef1 -> Mixed, incl. VPS9 domain, and GAT domain
GGA3, TBC1D8B, RABEP2, RAB21, RAB5A, ANKFY1, RAB22A, RABGAP1, Rab5c, IGF2R, ALS2, EEA1, RABGAP1L, RAB17, SORL1, GGA1, Zfand5, RAB24, RAB5B, ARL8B, GGA2, TOM1L2, RIN2, ENSCPOP00000026245, GAPVD1, RAB31, RAB20, RABEP1, ZFAND6, Rabgef1 -> Mixed, incl. GAT domain, and Zinc finger, A20-type
GGA3, RABEP2, RAB21, RAB5A, RAB22A, Rab5c, IGF2R, ALS2, EEA1, RAB17, SORL1, GGA1, Zfand5, RAB24, RAB5B, GGA2, TOM1L2, RIN2, ENSCPOP00000026245, GAPVD1, RAB31, RAB20, RABEP1, ZFAND6, Rabgef1 -> Mixed, incl. GAT domain, and Zinc finger, A20-type
RABEP2, RAB21, RAB5A, RAB22A, Rab5c, ALS2, EEA1, RAB17, RAB24, RAB5B, RIN2, GAPVD1, RAB31, ZFAND6, Rabgef1 -> Mixed, incl. VPS9 domain, and Cytoplasmic side of early endosome membrane
RABEP2, RAB21, RAB24, GAPVD1, Rabgef1 -> RABX5, catalytic core helical domain, and Rabaptin
PTPRD, SLITRK3, PTPRS, IL1RAPL1, SLITRK1 -> Slitrk family, and Presynaptic membrane assembly
RAB5A, Rab5c, ALS2, EEA1, RAB17, RAB5B, RIN2 -> Mixed, incl. Regulation of endosome size, and Domain present in VPS9
GGA3, IGF2R, SORL1, GGA1, GGA2, RABEP1 -> N-terminal extension of GAT domain, and Rabaptin
CD2AP, RINL, ALS2CL, ENSCPOP00000026444, ENSCPOP00000027386 -> Negative regulation of mast cell chemotaxis, and Vacuolar sorting protein 9 (VPS9) domain
TBC1D16, RUFY2, RUFY1, RAB4A, Rab4b -> Rab4, and RUN and FYVE domain-containing protein 1-3
EHBP1, VPS45, EHD1, LYST, SRL, EHD4, EHD2, WDFY4, EHD3, RBSN -> Domain of unknown function DUF5600, and PH-BEACH domain
VPS45, EHD1, WDFY4, EHD3, RBSN -> Ciliary pocket, and Sec1 family
SNX1, SNX22, SLF2, VPS35, LOC100718656, H0V9V8_CAVPO, WASHC5, SNX17, SNX5, SNX4, SNX2, TBC1D5, SNX12, SNX30, OTULIN, TRIM27, SNX21, SORCS3, REEP6, SNX29, ENTR1, ENSCPOP00000023481, Washc1, VPS29, VPS26A, SDF2L1, SNX27, WASHC4, SNX10, TBC1D23, SNX11, SNX6, VPS26B, SNX8, SNX24, SNX15, WASHC3, SNX7, MAGEL2, SNX3 -> Mixed, incl. Retromer complex, and WASH complex
SNX1, SNX22, VPS35, SNX17, SNX5, SNX4, SNX2, TBC1D5, SNX12, SNX30, OTULIN, TRIM27, SNX21, SORCS3, REEP6, SNX29, ENTR1, VPS29, VPS26A, SDF2L1, SNX27, SNX10, SNX11, SNX6, VPS26B, SNX8, SNX24, SNX15, SNX7, MAGEL2, SNX3 -> Retromer complex, and Phox homology
SNX1, VPS35, SNX17, SNX5, SNX4, SNX2, TBC1D5, SNX12, SNX30, OTULIN, TRIM27, SORCS3, ENTR1, VPS29, VPS26A, SDF2L1, SNX27, SNX6, VPS26B, SNX8, SNX7, MAGEL2, SNX3 -> Retromer complex, and Positive regulation of autophagosome assembly
SNX1, VPS35, SNX17, SNX5, SNX4, SNX2, TBC1D5, SNX12, VPS29, VPS26A, SDF2L1, SNX6, VPS26B, SNX8, SNX7, SNX3 -> Retromer complex, and Sorting nexin-5/6/32
SNX1, VPS35, SNX2, SNX12, VPS29, VPS26A, SNX6, VPS26B, SNX8, SNX3 -> Retromer complex
VPS35, VPS29, VPS26A, VPS26B, SNX3 -> Retromer, cargo-selective complex, and Intralumenal vesicle formation
SNX21, REEP6, SNX29, SNX10, SNX15 -> Mixed, incl. Sorting nexin-10/11, and Sorting nexin SNX20/SNX21
LOC100718656, WASHC5, Washc1, WASHC4, WASHC3 -> WASH complex
KIF13A, KIF13B, ADAP1, ARAP2, AGAP3, ADAP2, LRCH4, AGFG2, TMEM14C, TANC1, ACAP1, LRCH1, ASAP1, SMAP2, ARAP3, Znf507, SMAP1, ASAP3, AGAP1, ARL4A, ASAP2, ANKRD46, ACAP2, Zbtb32, ANKRD16, DOCK7, DOCK8, LRCH2, LRCH3, ARAP1 -> ARFGAP/RecO-like zinc finger, and TP53 Regulates Transcription of Caspase Activators and Caspases
KIF13A, KIF13B, ADAP1, ARAP2, AGAP3, ADAP2, TANC1, ASAP1, SMAP2, ARAP3, Znf507, SMAP1, ASAP3, AGAP1, ASAP2, ACAP2, Zbtb32, ARAP1 -> ARFGAP/RecO-like zinc finger, and Kinesin-associated
KIF13A, KIF13B, ADAP1, ARAP2, ADAP2, ASAP1, SMAP2, SMAP1, ASAP3, AGAP1, ASAP2, ACAP2, ARAP1 -> ARFGAP/RecO-like zinc finger
ASAP1, SMAP2, SMAP1, ASAP3, ASAP2 -> ASAP, PH domain, and ARFGAP/RecO-like zinc finger
LRCH4, AGFG2, TMEM14C, ACAP1, LRCH1, ARL4A, ANKRD46, ANKRD16, DOCK7, DOCK8, LRCH2, LRCH3 -> Mixed, incl. TP53 Regulates Transcription of Caspase Activators and Caspases, and Dedicator of cytokinesis C, C2 domain
LRCH1, DOCK7, DOCK8, LRCH2, LRCH3 -> Dedicator of cytokinesis C, C2 domain, and TP53 Regulates Transcription of Caspase Activators and Caspases
NTNG1, LRRC4C, VASN, LRRC4, NTNG2, AMIGO1 -> Mixed, incl. Anchored component of presynaptic active zone membrane, and Cellular response to redox state
MYRIP, RAB3C, RIMS3, SLC18A1, SYT2, PPFIA2, SLC18A2, SYTL4, SYT9, SYT11, SLC17A7, SYT10, SYTL2, RIMS2, SYN3, SLC17A4, SLC17A1, RAB3B, UNC13C, SYT13, SYN2, KIAA0319L, SLC32A1, SLC17A8, SYT4, RIMS4, TC2N, SYTL1, ERC2, SLC17A2, SYN1, SLC17A6, Rimbp3c, TBC1D10A, AFAP1L1, RPH3A, UNC13A, LOC100734527, TMEM183A, SYT3, SLC18A3, SYT12, DOC2A, SLC22A12, RIMBP2, SYT8, UNC13B, RPH3AL, TSPOAP1, SYT6, Rims1, LOC100725979, SYP, RAB3A, RAB27A, SYT7, RAB27B -> Mixed, incl. Calcium-ion regulated exocytosis, and Neurotransmitter loading into synaptic vesicle
RAB3C, RIMS3, SLC18A1, SYT2, PPFIA2, SLC18A2, SYTL4, SYT9, SYT11, SLC17A7, SYT10, RIMS2, SYN3, SLC17A4, SLC17A1, RAB3B, UNC13C, SYT13, SYN2, KIAA0319L, SLC32A1, SLC17A8, SYT4, RIMS4, TC2N, ERC2, SLC17A2, SYN1, SLC17A6, Rimbp3c, AFAP1L1, UNC13A, TMEM183A, SYT3, SLC18A3, SYT12, SLC22A12, RIMBP2, SYT8, UNC13B, TSPOAP1, SYT6, Rims1, LOC100725979, SYP, SYT7 -> Mixed, incl. Calcium-ion regulated exocytosis, and Neurotransmitter loading into synaptic vesicle
RAB3C, RIMS3, SLC18A1, SYT2, PPFIA2, SLC18A2, SYTL4, SYT11, SLC17A7, SYT10, RIMS2, SYN3, SLC17A4, RAB3B, UNC13C, SYT13, SYN2, SLC32A1, SLC17A8, SYT4, RIMS4, TC2N, ERC2, SYN1, SLC17A6, Rimbp3c, AFAP1L1, UNC13A, TMEM183A, SYT3, SLC18A3, SYT12, RIMBP2, UNC13B, TSPOAP1, SYT6, Rims1, LOC100725979, SYP, SYT7 -> Mixed, incl. Serotonin Neurotransmitter Release Cycle, and Neurotransmitter loading into synaptic vesicle
RAB3C, RIMS3, SLC18A1, SYT2, PPFIA2, SLC18A2, SYTL4, SYT11, SLC17A7, RIMS2, SYN3, SLC17A4, RAB3B, UNC13C, SYT13, SYN2, SLC32A1, SLC17A8, SYT4, RIMS4, ERC2, SYN1, SLC17A6, Rimbp3c, UNC13A, TMEM183A, SLC18A3, SYT12, RIMBP2, UNC13B, TSPOAP1, Rims1, LOC100725979, SYP, SYT7 -> Mixed, incl. Serotonin Neurotransmitter Release Cycle, and Neurotransmitter loading into synaptic vesicle
RAB3C, RIMS3, SLC18A1, SYT2, PPFIA2, SLC18A2, SYTL4, SYT11, SLC17A7, RIMS2, SYN3, RAB3B, UNC13C, SYN2, SLC32A1, SLC17A8, SYT4, RIMS4, ERC2, SYN1, SLC17A6, Rimbp3c, UNC13A, SLC18A3, RIMBP2, UNC13B, TSPOAP1, Rims1, SYP, SYT7 -> Serotonin Neurotransmitter Release Cycle, and Neurotransmitter loading into synaptic vesicle
SLC18A1, SYT2, SLC18A2, SYT11, SLC17A7, SYN3, RAB3B, SYN2, SLC32A1, SLC17A8, SYT4, SYN1, SLC17A6, SLC18A3, SYP -> Neurotransmitter loading into synaptic vesicle, and Synapsin
SYT2, SYT11, RAB3B, SYT4, SYN1 -> Mixed, incl. Microvesicle, and Synapsin, conserved site
SLC18A2, SLC17A7, SLC32A1, SLC17A6, SLC18A3 -> Neurotransmitter loading into synaptic vesicle
